Escherichia coli ECONIH4
========================

Carbohydrate-active enzymes of this genome, by CAZy family (locus or protein name [GenBank protein]).
Taxonomy ID: 562
Lineage: cellular organisms; Bacteria; Pseudomonadati; Pseudomonadota; Gammaproteobacteria; Enterobacterales; Enterobacteriaceae; Escherichia
Glycoside Hydrolases (GH) in 59 proteins; GlycosylTransferases (GT) in 43 proteins; Carbohydrate Esterases (CE) in 5 proteins; Carbohydrate-Binding Modules (CBM) in 10 proteins

GH1 (3): C3F40_17095 [AUY03324.1]; C3F40_23050 [AUY05430.1]; C3F40_22020 [AUY04211.1]
GH2 (3): C3F40_21000 [AUY04023.1]; C3F40_10835 (LacZ) [AUY02251.1]; C3F40_02690 [AUY00822.1]
GH3 (2): C3F40_27065 [AUY05089.1]; C3F40_06440 [AUY01470.1]
GH4 (3): C3F40_14745 [AUY02918.1]; C3F40_17300 [AUY03360.1]; C3F40_02040 [AUY00704.1]
GH8 (1): C3F40_18350 [AUY03550.1]
GH13 (4): C3F40_13795 (TreC) [AUY02753.1]; C3F40_00860 [AUY00495.1]; C3F40_18090 [AUY03504.1]; C3F40_05400 (fragment) [AUY01290.1]
GH23 (5): C3F40_06075 [AUY01406.1]; C3F40_24140 [AUY04579.1]; C3F40_21685 [AUY04150.1]; C3F40_13185 [AUY02654.1]; C3F40_05005 [AUY01218.1]
GH23+CBM50+CBM50 (1): C3F40_12025 [AUY02442.1]
GH24 (6): C3F40_00065 [AUY00364.1]; C3F40_23550 [AUY04477.1]; C3F40_08190 [AUY05324.1]; C3F40_03675 [AUY00990.1]; C3F40_26520 [AUY04991.1]; C3F40_05100 [AUY01236.1]
GH25 (1): C3F40_27235 [AUY05119.1]
GH31 (2): C3F40_16270 [AUY03183.1]; C3F40_17490 [AUY03391.1]
GH32 (2): C3F40_25520 [AUY04810.1]; C3F40_11690 [AUY02395.1]
GH37 (2): C3F40_06055 (TreA) [AUY01402.1]; C3F40_18420 (TreF) [AUY03563.1]
GH38 (2): C3F40_08950 [AUY01911.1]; C3F40_01320 [AUY00577.1]
GH63 (1): C3F40_20980 [AUY04019.1]
GH65 (1): C3F40_05365 [AUY01284.1]
GH73 (1): C3F40_06580 (FlgJ) [AUY01498.1]
GH77 (1): C3F40_19175 [AUY03694.1]
GH102 (1): C3F40_22520 [AUY04291.1]
GH103 (1): C3F40_23125 [AUY04404.1]
GH104 (1): C3F40_11515 [AUY02362.1]
GH108 (1): C3F40_03190 [AUY00906.1]
GH127 (1): C3F40_18005 [AUY03489.1]
GH186 (2): C3F40_06745 (MdoG) [AUY05309.1]; C3F40_04480 (MdoD) [AUY01128.1]
GHnc (6): C3F40_22300 [AUY04255.1]; C3F40_18095 [AUY03505.1]; C3F40_30150 [AUY05841.1]; C3F40_28830 [AUY05613.1]; C3F40_28115 [AUY05497.1]; C3F40_06490 [AUY01480.1]
GT2 (12): C3F40_27605 [AUY05183.1]; C3F40_18340 (BcsA) [AUY03548.1]; C3F40_06740 [AUY01529.1]; C3F40_27635 [AUY05186.1]; C3F40_27610 [AUY05463.1]; C3F40_17795 [AUY03450.1]; C3F40_17760 [AUY03443.1]; C3F40_10750 [AUY02236.1]; C3F40_27495 [AUY05164.1]; C3F40_26010 [AUY04900.1]; C3F40_06905 (PgaC) [AUY01556.1]; C3F40_27475 [AUY05160.1]
GT4 (5): C3F40_28260 [AUY05526.1]; C3F40_28255 [AUY05517.1]; C3F40_27550 (WcaL) [AUY05175.1]; C3F40_27520 (WcaI) [AUY05169.1]; C3F40_17730 [AUY03437.1]
GT4+GT4+GT4 (1): C3F40_28265 [AUY05518.1]
GT5 (1): C3F40_19095 [AUY03680.1]
GT8 (3): C3F40_17755 [AUY03442.1]; C3F40_17740 [AUY03439.1]; C3F40_17745 [AUY03440.1]
GT9 (3): C3F40_17775 [AUY03446.1]; C3F40_17770 [AUY03445.1]; C3F40_17725 [AUY03436.1]
GT19 (1): C3F40_12175 [AUY02465.1]
GT20 (1): C3F40_01025 [AUY00522.1]
GT26 (1): C3F40_16700 [AUY03254.1]
GT28 (1): C3F40_12665 (MurG) [AUY02558.1]
GT30 (1): C3F40_17720 [AUY03435.1]
GT35 (2): C3F40_19100 [AUY03681.1]; C3F40_19170 [AUY03693.1]
GT51 (4): C3F40_12350 (MrcB) [AUY02498.1]; C3F40_24340 [AUY04618.1]; C3F40_20290 [AUY03895.1]; C3F40_19305 [AUY03719.1]
GT56 (1): C3F40_16710 [AUY03256.1]
GT83 (1): C3F40_25995 [AUY04897.1]
GT119 (2): C3F40_09435 [AUY01995.1]; C3F40_12670 [AUY02559.1]
GT120 (1): C3F40_16705 [AUY03255.1]
GT121 (1): C3F40_17765 [AUY03444.1]
GTnc (1): C3F40_27485 (WcaC) [AUY05162.1]
CE4+GH153 (1): C3F40_06900 (PgaB) [AUY01555.1]
CE8 (1): C3F40_08730 [AUY01875.1]
CE9 (2): C3F40_09230 [AUY01962.1]; C3F40_20675 (NagA) [AUY03965.1]
CE11 (1): C3F40_12635 (LpxC) [AUY02552.1]
CBM5+CBM5+CBM5+CBM5+CBM5+GH18 (1): C3F40_19620 [AUY03780.1]
CBM34+GH13 (1): C3F40_10525 [AUY02196.1]
CBM48+GH13 (2): C3F40_19080 [AUY03677.1]; C3F40_19085 [AUY03678.1]
CBM50 (4): C3F40_22905 [AUY04363.1]; C3F40_01310 [AUY00575.1]; C3F40_22210 [AUY04248.1]; C3F40_23305 [AUY04435.1]
CBM69 (1): C3F40_01340 [AUY00581.1]